A KEGG organism pathway
Organism: Amycolatopsis acidiphila (Prokaryotes > Bacteria > Actinomycetota > Amycolatopsis)
The steps and any description are KEGG's general ones. This genome's genes are matched to them by orthology.

[Genes]
LWP59_04025: 16S ribosomal RNA [K01977]
LWP59_05230: 16S ribosomal RNA [K01977]
LWP59_11985: 16S ribosomal RNA [K01977]
rrf (LWP59_04035): 5S ribosomal RNA [K01985]
rrf (LWP59_05240): 5S ribosomal RNA [K01985]
rrf (LWP59_11995): 5S ribosomal RNA [K01985]
rpsA (LWP59_14805): 30S ribosomal protein S1 [K02945]
rpsB (LWP59_08270): 30S ribosomal protein S2 [K02967]
rpsC (LWP59_03125): 30S ribosomal protein S3 [K02982]
rpsD (LWP59_03240): 30S ribosomal protein S4 [K02986]
rpsE (LWP59_03180): 30S ribosomal protein S5 [K02988]
rpsF (LWP59_40035): 30S ribosomal protein S6 [K02990]
rpsG (LWP59_03075): 30S ribosomal protein S7 [K02992]
rpsH (LWP59_03165): 30S ribosomal protein S8 [K02994]
rpsI (LWP59_03325): 30S ribosomal protein S9 [K02996]
rpsJ (LWP59_03090): 30S ribosomal protein S10 [K02946]
rpsK (LWP59_03235): 30S ribosomal protein S11 [K02948]
rpsL (LWP59_03070): 30S ribosomal protein S12 [K02950]
rpsM (LWP59_03225): 30S ribosomal protein S13 [K02952]
LWP59_03160: type Z 30S ribosomal protein S14 [K02954]
rpsO (LWP59_10970): 30S ribosomal protein S15 [K02956]
rpsP (LWP59_08200): 30S ribosomal protein S16 [K02959]
rpsQ (LWP59_03140): 30S ribosomal protein S17 [K02961]
rpsR (LWP59_40045): 30S ribosomal protein S18 [K02963]
rpsS (LWP59_03115): 30S ribosomal protein S19 [K02965]
rpsT (LWP59_09255): 30S ribosomal protein S20 [K02968]
rplA (LWP59_02955): 50S ribosomal protein L1 [K02863]
rplB (LWP59_03110): 50S ribosomal protein L2 [K02886]
rplC (LWP59_03095): 50S ribosomal protein L3 [K02906]
rplD (LWP59_03100): 50S ribosomal protein L4 [K02926]
rplE (LWP59_03155): 50S ribosomal protein L5 [K02931]
rplF (LWP59_03170): 50S ribosomal protein L6 [K02933]
rplI (LWP59_40050): 50S ribosomal protein L9 [K02939]
rplJ (LWP59_02965): 50S ribosomal protein L10 [K02864]
rplK (LWP59_02950): 50S ribosomal protein L11 [K02867]
rplL (LWP59_02970): 50S ribosomal protein L7/L12 [K02935]
rplM (LWP59_03320): 50S ribosomal protein L13 [K02871]
rplN (LWP59_03145): 50S ribosomal protein L14 [K02874]
rplO (LWP59_03190): 50S ribosomal protein L15 [K02876]
rplP (LWP59_03130): 50S ribosomal protein L16 [K02878]
rplQ (LWP59_03250): 50S ribosomal protein L17 [K02879]
rplR (LWP59_03175): 50S ribosomal protein L18 [K02881]
rplS (LWP59_08220): 50S ribosomal protein L19 [K02884]
rplT (LWP59_11890): 50S ribosomal protein L20 [K02887]
rplU (LWP59_09170): 50S ribosomal protein L21 [K02888]
rplV (LWP59_03120): 50S ribosomal protein L22 [K02890]
rplW (LWP59_03105): 50S ribosomal protein L23 [K02892]
rplX (LWP59_03150): 50S ribosomal protein L24 [K02895]
LWP59_34145: 50S ribosomal protein L25/general stress protein Ctc [K02897]
rpmA (LWP59_09175): 50S ribosomal protein L27 [K02899]
rpmB (LWP59_07820): 50S ribosomal protein L28 [K02902]
rpmC (LWP59_03135): 50S ribosomal protein L29 [K02904]
rpmD (LWP59_03185): 50S ribosomal protein L30 [K02907]
rpmE (LWP59_06560): 50S ribosomal protein L31 [K02909]
rpmF (LWP59_07880): 50S ribosomal protein L32 [K02911]
rpmG (LWP59_02890): 50S ribosomal protein L33 [K02913]
rpmG (LWP59_14865): 50S ribosomal protein L33 [K02913]
rpmH (LWP59_40270): 50S ribosomal protein L34 [K02914]
rpmI (LWP59_11885): 50S ribosomal protein L35 [K02916]
rpmJ (LWP59_03220): 50S ribosomal protein L36 [K02919]
LWP59_20255: 50S ribosomal protein L36 [K02919]

This pathway is Ribosome - Amycolatopsis acidiphila.
KEGG pathway aacd03010
Class: Genetic Information Processing > Translation
